Organism: Daucus carota
Source: MapMan bin assignment (PLAZA 5.0)

Component LUG/LUH (4):
DCAR_007685, DCAR_012638, DCAR_017857, DCAR_022868

Adapter component SEU/SLK (7):
DCAR_001115, DCAR_001215, DCAR_001342, DCAR_008874, DCAR_010237, DCAR_018172, DCAR_020234

MapMan bin: RNA biosynthesis > transcriptional regulation > transcriptional repression > LEUNIG-SEUSS repressor complex
Identifier: 15.5.51.6
Parent bin: RNA biosynthesis > transcriptional regulation > transcriptional repression
Child terms with annotated genes: RNA biosynthesis > transcriptional regulation > transcriptional repression > LEUNIG-SEUSS repressor complex > component LUG/LUH (4); RNA biosynthesis > transcriptional regulation > transcriptional repression > LEUNIG-SEUSS repressor complex > adapter component SEU/SLK (7)
